Protein degradation > peptide tagging > Related-to-Ubiquitin (RUB/NEDD8)-anchor modification (neddylation) > RUB deconjugation of neddylated cullin > COP9 signalosome complex > CSN3 component
Ostreococcus lucimarinus, MapMan bin assignment (Mercator4 X4, Ensembl Plants 39)

Identifier: 19.4.3.7.1.3
Parent bin: Protein degradation > peptide tagging > Related-to-Ubiquitin (RUB/NEDD8)-anchor modification (neddylation) > RUB deconjugation of neddylated cullin > COP9 signalosome complex

Genes assigned to this bin (1):
- OSTLU_29382 (hypothetical protein)
